CDP-diacylglycerol biosynthesis in Intrasporangium chromatireducens Q5-1

Class: Phospholipid metabolism. Proteins placed by automatic annotation (unreviewed entries).

Sub-pathway: CDP-diacylglycerol from sn-glycerol 3-phosphate
Step 3 of 3: phosphatidate cytidylyltransferase (EC 2.7.7.41). Genes: N864_09920 (W9GJ15)
  a 1,2-diacyl-sn-glycero-3-phosphate + CTP + H(+) = a CDP-1,2-diacyl-sn-glycerol + diphosphate [RHEA:16229]
